Fatty Acid Degradation in Pacificimonas flava JLT2015
Subsystem of EMBL GEMs Pacificimonas flava JLT2015, a genome-scale metabolic model of Pacificimonas flava JLT2015. It holds 3 reactions and 7 genes.
The model file names no subsystems; reactions are grouped by the subsystem or pathway that their identifiers have in BiGG, VMH, KEGG or MetaCyc, so a group may be only a fragment of its pathway.

1. Acyl-CoA dehydrogenase (butanoyl-CoA), EC 1.3.99.2
   Crotonoyl-CoA + H+ + Nicotinamide adenine dinucleotide - reduced → Butanoyl-CoA + Nicotinamide adenine dinucleotide  (cytosol)
   Genes: WP_008603577.1 or WP_008603640.1

2. Acyl-CoA dehydrogenase (hexanoyl-CoA), EC 1.3.1.44
   H+ + Trans-Hex-2-enoyl-CoA + Nicotinamide adenine dinucleotide - reduced → Hexanoyl-CoA (n-C6:0CoA) + Nicotinamide adenine dinucleotide  (cytosol)
   Genes: WP_008603577.1

3. Fatty acid  CoA ligase  tetradecanoate
   ATP + Coenzyme A + Tetradecanoate (n-C14:0) → AMP + Diphosphate + Tetradecanoyl-CoA (n-C14:0CoA)  (cytosol)
   Genes: WP_008600053.1 or WP_008600831.1 or WP_008602369.1 or WP_038281622.1 or WP_051051405.1